Organism: Strigamia maritima. Proteins placed by automatic annotation (unreviewed entries).

Member: cytochrome-c oxidase (EC 7.1.1.9). Genes: SMAR001535 (T1IKT0), SMAR014222 (T1JK42), cox1 (A0A0C5ATD9)
  4 Fe(II)-[cytochrome c] + O2 + 8 H(+)(in) = 4 Fe(III)-[cytochrome c] + 2 H2O + 4 H(+)(out) [RHEA:11436]
Other members. Genes: SMAR000527 (T1II41), SMAR015016 (T1JMD6)

Pathway: oxidative phosphorylation (energy metabolism) in Strigamia maritima.
